Organism: Secale cereale
Source: MapMan bin assignment (PLAZA 5.0)

Genes assigned to this bin (1):
- GWHGASIY007128

MapMan bin: Chromatin organisation > post-translational histone modification > histone phosphorylation > protein kinase (Haspin)
Identifier: 12.3.5.3
Parent bin: Chromatin organisation > post-translational histone modification > histone phosphorylation
